LPS lipid A biosynthesis in Acetobacter pasteurianus NBRC 3278

Class: Bacterial outer membrane biogenesis. Proteins placed by automatic annotation (unreviewed entries).

Member: glucosamine-1-phosphate N-acetyltransferase (EC 2.3.1.157); UDP-N-acetylglucosamine diphosphorylase (EC 2.7.7.23). Genes: glmU (NBRC3278_1524, A0A401X3M9)
  alpha-D-glucosamine 1-phosphate + acetyl-CoA = N-acetyl-alpha-D-glucosamine 1-phosphate + CoA + H(+) [RHEA:13725]
  N-acetyl-alpha-D-glucosamine 1-phosphate + UTP + H(+) = UDP-N-acetyl-alpha-D-glucosamine + diphosphate [RHEA:13509]
Member: UDP-3-O-(3-hydroxymyristoyl)glucosamine N-acyltransferase (EC 2.3.1.191). Genes: lpxD (NBRC3278_0614, A0A401X144)
  a UDP-3-O-[(3R)-3-hydroxyacyl]-alpha-D-glucosamine + a (3R)-hydroxyacyl-[ACP] = a UDP-2-N,3-O-bis[(3R)-3-hydroxyacyl]-alpha-D-glucosamine + holo-[ACP] + H(+) [RHEA:53836]
Member: lipid-A-disaccharide synthase (EC 2.4.1.182). Genes: lpxB (NBRC3278_1640, A0A401X4A0)
  a lipid X + a UDP-2-N,3-O-bis[(3R)-3-hydroxyacyl]-alpha-D-glucosamine = a lipid A disaccharide + UDP + H(+) [RHEA:67828]
